ADP-L-glycero-beta-D-manno-heptose biosynthesis in Oxalobacter formigenes OXCC13

Class: Nucleotide-sugar biosynthesis. Proteins placed by automatic annotation (unreviewed entries).

Sub-pathway: ADP-L-glycero-beta-D-manno-heptose from D-glycero-beta-D-manno-heptose 7-phosphate
Step 4 of 4: ADP-glyceromanno-heptose 6-epimerase (EC 5.1.3.20). Genes: rfaD (OFBG_00574, C3X8M0)
  ADP-D-glycero-beta-D-manno-heptose = ADP-L-glycero-beta-D-manno-heptose [RHEA:17577]
